Citric Acid Cycle in Saccharomonospora xinjiangensis XJ 54
Subsystem of EMBL GEMs Saccharomonospora xinjiangensis XJ 54, a genome-scale metabolic model of Saccharomonospora xinjiangensis XJ 54. It holds 11 reactions and 17 genes.
The model file names no subsystems; reactions are grouped by the subsystem or pathway that their identifiers have in BiGG, VMH, KEGG or MetaCyc, so a group may be only a fragment of its pathway.

1. Oxoglutarate dehydrogenase (dihydrolipoamide S-succinyltransferase) (AKGDb), EC 2.3.1.61
   CoA + S Succinyldihydrolipoamide → Succinyl-CoA + Dihydrolipoamide  (cytosol)
   Genes: WP_006237297.1

2. Succinyl-CoA synthetase (ADP-forming) (SUCOAS), EC 6.2.1.5
   ATP + CoA + Succinate ⇌ ADP + Phosphate + Succinyl-CoA  (cytosol)
   Genes: WP_006237906.1 and WP_006237907.1

3. Fumarate reductase (FRD2)
   Fumarate + Menaquinol 8 → Menaquinone 8 + Succinate  (cytosol)
   Genes: (WP_006237847.1 and WP_006237848.1 and WP_006237849.1 and WP_006237850.1) or (WP_006237847.1 and WP_006237848.1 and WP_006237849.1 and WP_006239808.1) or (WP_006237847.1 and WP_006237848.1 and WP_006237849.1 and WP_006239809.1)

4. Fumarate reductase (FRD3), EC 1.3.99.1
   2-Demethylmenaquinol 8 + Fumarate → 2-Demethylmenaquinone 8 + Succinate  (cytosol)
   Genes: (WP_006237847.1 and WP_006237848.1 and WP_006237849.1 and WP_006237850.1) or (WP_006237847.1 and WP_006237848.1 and WP_006237849.1 and WP_006239808.1) or (WP_006237847.1 and WP_006237848.1 and WP_006237849.1 and WP_006239809.1)

5. Fumarase (FUM), EC 4.2.1.2
   Fumarate + H2O ⇌ L-Malate  (cytosol)
   Genes: WP_006239354.1 or WP_006240134.1

6. Malate dehydrogenase (MDH), EC 1.1.1.37
   L-Malate + NAD+ ⇌ H+ + NADH + Oxaloacetate  (cytosol)
   Genes: WP_006240741.1

7. Citrate synthase (CS), EC 2.3.3.3
   Acetyl-CoA + H2O + Oxaloacetate → Citrate + CoA + H+  (cytosol)
   Genes: WP_006239097.1 or WP_006239105.1

8. Aconitase (ACONT), EC 4.2.1.3
   Citrate ⇌ Isocitrate  (cytosol)
   Genes: WP_006240406.1

9. Isocitrate dehydrogenase (NADP) (ICDHyr), EC 1.1.1.42
   Isocitrate + NADP+ ⇌ 2-Oxoglutarate + CO2 + NADPH  (cytosol)
   Genes: WP_006237889.1

10. 2 oxoglutarate decarboxylase (OXGDC), EC 4.1.1.71
   2-Oxoglutarate + H+ → CO2 + Succinic semialdehyde  (cytosol)
   Genes: WP_006239463.1

11. Succinate dehydrogenase (SUCD1), EC 1.3.5.1
   FADH2 + Fumarate → FAD + Succinate  (cytosol)
   Genes: (WP_006237847.1 and WP_006237848.1 and WP_006237849.1 and WP_006237850.1) or (WP_006237847.1 and WP_006237848.1 and WP_006237849.1 and WP_006239808.1) or (WP_006237847.1 and WP_006237848.1 and WP_006237849.1 and WP_006239809.1)

Genes: WP_006240406.1, WP_006237297.1, WP_006239097.1, WP_006239105.1, WP_006237847.1, WP_006237848.1, WP_006237849.1, WP_006237850.1, WP_006239808.1, WP_006239809.1, WP_006239354.1, WP_006240134.1, WP_006237889.1, WP_006240741.1, WP_006239463.1, WP_006237906.1, WP_006237907.1